# External stimuli response > salinity > gibberellin-abscisic acid signalling pathways crosstalk

Organism: Oryza alta
Source: MapMan bin assignment (PLAZA 5.0)

External stimuli response > salinity > gibberellin-abscisic acid signalling pathways crosstalk > transcription factor (DELLA) (4):
GWHGAZTO026246 GWHGAZTO004101 GWHGAZTO056431 GWHGAZTO076189

External stimuli response > salinity > gibberellin-abscisic acid signalling pathways crosstalk > ubiquitin protein ligase (XERICO) (4):
- GWHGAZTO049111
- GWHGAZTO051944
- GWHGAZTO095750
- GWHGAZTO098366

Identifier: 26.6.2
Parent bin: External stimuli response > salinity
Child terms with annotated genes: External stimuli response > salinity > gibberellin-abscisic acid signalling pathways crosstalk > transcription factor (DELLA) (4); External stimuli response > salinity > gibberellin-abscisic acid signalling pathways crosstalk > ubiquitin protein ligase (XERICO) (4)
